AMP biosynthesis via de novo pathway in Flammeovirga aprica JL-4

Class: Purine metabolism. Proteins placed by automatic annotation (unreviewed entries).

Sub-pathway: AMP from IMP
Step 1 of 2: adenylosuccinate synthase (EC 6.3.4.4). Genes: purA (HHU12_30885, A0A7X9S0X8)
  IMP + L-aspartate + GTP = N(6)-(1,2-dicarboxyethyl)-AMP + GDP + phosphate + 2 H(+) [RHEA:15753]
Step 2 of 2: adenylosuccinate lyase (EC 4.3.2.2). Genes: purB (HHU12_27645, A0A7X9XCI7)
  (2S)-2-[5-amino-1-(5-phospho-beta-D-ribosyl)imidazole-4-carboxamido]succinate = 5-amino-1-(5-phospho-beta-D-ribosyl)imidazole-4-carboxamide + fumarate [RHEA:23920]
  N(6)-(1,2-dicarboxyethyl)-AMP = fumarate + AMP [RHEA:16853]
